A KEGG organism pathway
Organism: Symphalangus syndactylus (siamang) (Eukaryotes > Animals > Mammals > Primates)
Derived from the reference map by orthology, which does not show that the pathway is active here.

[Interactions and regulation (reference wiring, genes placed by orthology)]
* TGFA activates EGFR.
* EGFR activates SHC1 group (SHC1, SHC2, SHC3, SHC4) and PIK3CD group (PIK3CD, PIK3CB, PIK3CA, PIK3R2, PIK3R1, PIK3R3).
* EGFR indirectly activates PLCG1/PLCG2.
* SHC1 group activates GRB2.
* GRB2 activates SOS1/SOS2.
* SOS1/SOS2 activates HRAS/KRAS/NRAS.
* HRAS/KRAS/NRAS activates ARAF/BRAF/RAF1.
* ARAF/BRAF/RAF1 activates MAP2K1/MAP2K2 by phosphorylation.
* MAP2K1/MAP2K2 activates MAPK1/MAPK3 by phosphorylation.
* PLCG1/PLCG2 activates D-myo-Inositol 1,4,5-trisphosphate and Diacylglycerol.
* Diacylglycerol activates PRKCA/PRKCB/PRKCG.
* PRKCA/PRKCB/PRKCG activates ELK1.
* PIK3CD group activates Phosphatidylinositol-3,4,5-trisphosphate.
* Phosphatidylinositol-3,4,5-trisphosphate activates AKT3/AKT2/AKT1.
* AKT3/AKT2/AKT1 indirectly activates MTOR.
* AKT3/AKT2/AKT1 inhibits BAD.
* BAD inhibits BCL2L1.
* MTOR activates RPS6KB1/RPS6KB2.
* Calcium cation activates PRKCA/PRKCB/PRKCG.
* RB1 has lost its interaction with E2F1/E2F2/E2F3.
* IGF2 activates IGF1R.
* IGF1R activates SHC1 group and PIK3CD group.
* TERT activates DNA.
* PTEN/129463013 [PTEN] has lost its interaction with Phosphatidylinositol-3,4,5-trisphosphate.
* TP53 has lost its interaction with CDKN1A, GADD45B/GADD45G/GADD45A, BAX, BAK1, DDB2 and POLK.
* 129490314 [CDKN2A] has lost its interaction with the complex of CDK4/CDK6 + CCND1.
* The complex of CDK4/CDK6 + CCND1 phosphorylates RB1.
* RB1 dissociates from E2F1/E2F2/E2F3.
* TGFB1/TGFB2/TGFB3 activates the complex of TGFBR1 + TGFBR2.
* The complex of TGFBR1 + TGFBR2 has lost its interaction with SMAD2/SMAD3.
* SMAD2/SMAD3 binds SMAD4.
* WNT1 group (WNT1, WNT2, WNT2B, WNT3A, WNT3, WNT4, WNT5A, WNT5B, WNT6, WNT7B, WNT7A, WNT9A, WNT9B, WNT10A, WNT10B, WNT11, WNT16) activates the complex of LRP5/LRP6 + FZD1 group (FZD1, FZD7, FZD2, FZD3, FZD4, FZD8, FZD5, FZD6, FZD10, FZD9).
* FZD1 group activates DVL2/DVL1/DVL3.
* DVL2/DVL1/DVL3 binds FRAT1/FRAT2.
* DVL2/DVL1/DVL3 inhibits GSK3B.
* Superoxide inhibits KEAP1.
* KEAP1 inhibits NFE2L2.
* Acrolein inhibits KEAP1.
* Hydroperoxyl radical inhibits KEAP1.
* 4-Hydroxynonenal inhibits KEAP1.
* The complex of AXIN1/AXIN2 + APC2/APC + GSK3B inhibits the complex of CSNK1A1L/CSNK1A1 + CTNNB1 by phosphorylation.
* Hydrogen peroxide inhibits KEAP1.
* Nitric oxide inhibits KEAP1.
* CTNNB1 activates TCF7 group (TCF7, TCF7L1, TCF7L2, LEF1).
* TCF7 group induces expression of MYC and CCND1.
* Hydroxyl radical inhibits KEAP1.
* NFE2L2 induces expression of HMOX1, NQO1, GSTP1 and TXNRD1/TXNRD2/TXNRD3.
* HGF activates MET.
* MET activates GRB2 and GAB1.
* GAB1 activates PIK3CD group.
* AKT3/AKT2/AKT1 inhibits BAD by phosphorylation.
* The complex of ARID1A/ARID1B + ACTG1/ACTB + PHF10/DPF1/DPF3 + ACTL6A/ACTL6B + SMARCD2/SMARCD3/SMARCD1 + SMARCE1 binds the complex of SMARCB1 + SMARCC2/SMARCC1 + SMARCA4/SMARCA2.
* The complex of SMARCB1 + SMARCC2/SMARCC1 + SMARCA4/SMARCA2 binds the complex of ARID2 + PBRM1 + SMARCE1 + ACTG1/ACTB + ACTL6A/ACTL6B + SMARCD2/SMARCD3/SMARCD1 + PHF10/DPF1/DPF3.

[Genes]
* WNT2 (129484925): wingless-type MMTV integration site family, member 2 [K00182]
* WNT2B (134734160): wingless-type MMTV integration site family, member 2 [K00182]
* WNT3A (129458642): protein Wnt-3a [K00312]
* WNT3 (129470225): proto-oncogene Wnt-3 [K00312]
* NQO1 (129492568): NAD(P)H dehydrogenase (quinone) [K00355; EC 1.6.5.2]
* WNT4 (129471882): wingless-type MMTV integration site family, member 4 [K00408]
* WNT5A (129479872): wingless-type MMTV integration site family, member 5 [K00444]
* WNT5B (129483551): wingless-type MMTV integration site family, member 5 [K00444]
* WNT6 (129488447): wingless-type MMTV integration site family, member 6 [K00445]
* HMOX1 (129467245): heme oxygenase 1 [K00510; EC 1.14.14.18]
* WNT7B (129468388): wingless-type MMTV integration site family, member 7 [K00572]
* WNT7A (129471119): wingless-type MMTV integration site family, member 7 [K00572]
* PIK3CD (129472333): (RefSeq) phosphatidylinositol 4,5-bisphosphate 3-kinase catalytic subunit delta isoform isoform X3 [K00922; EC 2.7.1.153]
* PIK3CB (129491246): (RefSeq) phosphatidylinositol 4,5-bisphosphate 3-kinase catalytic subunit beta isoform isoform X1 [K00922; EC 2.7.1.153]
* PIK3CA (134733102): (RefSeq) phosphatidylinositol 4,5-bisphosphate 3-kinase catalytic subunit alpha isoform isoform X1 [K00922; EC 2.7.1.153]
* WNT9A (129458313): wingless-type MMTV integration site family, member 9 [K01064]
* WNT9B (129470226): wingless-type MMTV integration site family, member 9 [K01064]
* 129463013: phosphatidylinositol-3,4,5-trisphosphate 3-phosphatase and dual-specificity protein phosphatase PTEN [K01110; EC 3.1.3.16, 3.1.3.48, 3.1.3.67]
* PTEN (129480485): phosphatidylinositol-3,4,5-trisphosphate 3-phosphatase and dual-specificity protein phosphatase PTEN [K01110; EC 3.1.3.16, 3.1.3.48, 3.1.3.67]
* PLCG1 (129474522): (RefSeq) 1-phosphatidylinositol 4,5-bisphosphate phosphodiesterase gamma-1 isoform X3 [K01116; EC 3.1.4.11]
* WNT10A (129488449): wingless-type MMTV integration site family, member 10 [K01357]
* WNT10B (129491129): wingless-type MMTV integration site family, member 10 [K01357]
* WNT11 (129484641): wingless-type MMTV integration site family, member 11 [K01384]
* WNT16 (129484014): wingless-type MMTV integration site family, member 16 [K01558]
* APC2 (129465749): adenomatosis polyposis coli protein [K02085]
* APC (129492913): adenomatosis polyposis coli protein [K02085]
* CDK4 (129465288): cyclin-dependent kinase 4 [K02089; EC 2.7.11.22]
* CDK6 (129479499): cyclin-dependent kinase 6 [K02091; EC 2.7.11.22]
* CTNNB1 (129484046): catenin beta 1 [K02105]
* AXIN1 (129461881): axin 1 [K02157]
* BAD (129460822): Bcl-2-antagonist of cell death [K02158]
* BAX (129459988): apoptosis regulator BAX [K02159]
* FZD2 (129470304): frizzled 2 [K02235]
* FZD3 (129491456): frizzled 3 [K02329]
* DVL2 (129470622): segment polarity protein dishevelled [K02353]
* DVL1 (129471996): segment polarity protein dishevelled [K02353]
* DVL3 (134732967): segment polarity protein dishevelled [K02353]
* FZD4 (129484708): frizzled 4 [K02354]
* FZD8 (129480808): frizzled 5/8 [K02375]
* FZD5 (129488337): frizzled 5/8 [K02375]
* FZD6 (129486696): frizzled 6 [K02376]
* FZD1 (129479513): frizzled 1/7 [K02432]
* FZD7 (129488283): frizzled 1/7 [K02432]
* TCF7 (129457838): transcription factor 7 [K02620]
* PIK3R2 (129460949): (RefSeq) phosphatidylinositol 3-kinase regulatory subunit beta [K02649]
* PIK3R1 (129467232): (RefSeq) phosphatidylinositol 3-kinase regulatory subunit alpha isoform X1 [K02649]
* PIK3R3 (129469116): (RefSeq) phosphatidylinositol 3-kinase regulatory subunit gamma isoform X1 [K02649]
* PRKCA (129462898): (RefSeq) protein kinase C alpha type isoform X1 [K02677; EC 2.7.11.13]
* HRAS (129471483): (RefSeq) GTPase HRas isoform X2 [K02833]
* FZD10 (129460458): frizzled 9/10 [K02842]
* FZD9 (129489782): frizzled 9/10 [K02842]
* LRP5 (129478752): (RefSeq) low-density lipoprotein receptor-related protein 5 isoform X1 [K03068]
* LRP6 (129483345): (RefSeq) low-density lipoprotein receptor-related protein 6 isoform X1 [K03068]
* FRAT1 (129468275): proto-oncogene FRAT1 [K03069]
* GSK3B (129471539): glycogen synthase kinase 3 beta [K03083; EC 2.7.11.26]
* FRAT2 (129468268): frequently rearranged in advanced T-cell lymphomas 2 [K03096]
* SOS1 (129463149): son of sevenless [K03099]
* SOS2 (129487914): son of sevenless [K03099]
* WNT1 (129491130): wingless-type MMTV integration site family, member 1 [K03209]
* POLK (129468074): DNA polymerase kappa [K03511; EC 2.7.7.7]
* EGFR (129489915): epidermal growth factor receptor [K04361; EC 2.7.10.1]
* GRB2 (129461542): (RefSeq) growth factor receptor-bound protein 2 isoform X1 [K04364]
* BRAF (129485081): B-Raf proto-oncogene serine/threonine-protein kinase [K04365; EC 2.7.11.1]
* RAF1 (129471104): RAF proto-oncogene serine/threonine-protein kinase [K04366; EC 2.7.11.1]
* MAP2K1 (129482364): mitogen-activated protein kinase kinase 1 [K04368; EC 2.7.12.2]
* MAP2K2 (129466637): mitogen-activated protein kinase kinase 2 [K04369; EC 2.7.12.2]
* MAPK1 (129467682): mitogen-activated protein kinase 1/3 [K04371; EC 2.7.11.24]
* MAPK3 (129492526): mitogen-activated protein kinase 1/3 [K04371; EC 2.7.11.24]
* ELK1 (129476391): ETS domain-containing protein Elk-1 [K04375]
* MYC (129486811): Myc proto-oncogene protein [K04377]
* AXIN2 (129470758): axin 2 [K04385]
* TGFBR2 (129485722): TGF-beta receptor type-2 [K04388; EC 2.7.11.30]
* GADD45B (129466547): growth arrest and DNA-damage-inducible protein [K04402]
* GADD45G (129479235): growth arrest and DNA-damage-inducible protein [K04402]
* GADD45A (134733638): growth arrest and DNA-damage-inducible protein [K04402]
* TP53 (129469721): tumor protein p53 [K04451]
* AKT3 (129458783): RAC serine/threonine-protein kinase [K04456; EC 2.7.11.1]
* AKT2 (129466472): RAC serine/threonine-protein kinase [K04456; EC 2.7.11.1]
* AKT1 (129487386): RAC serine/threonine-protein kinase [K04456; EC 2.7.11.1]
* TCF7L1 (129461823): transcription factor 7-like 1 [K04490]
* TCF7L2 (129466010): transcription factor 7-like 2 [K04491]
* LEF1 (129492012): lymphoid enhancer-binding factor 1 [K04492]
* SMAD2 (129457556): mothers against decapentaplegic homolog 2 [K04500]
* SMAD4 (129493119): mothers against decapentaplegic homolog 4 [K04501]
* CCND1 (129478909): G1/S-specific cyclin-D1 [K04503]
* BCL2L1 (129474717): Bcl-2-like 1 (apoptosis regulator Bcl-X) [K04570]
* TGFBR1 (129479117): TGF-beta receptor type-1 [K04674; EC 2.7.11.30]
* RPS6KB1 (129469761): ribosomal protein S6 kinase beta [K04688; EC 2.7.11.1]
* RPS6KB2 (129478361): ribosomal protein S6 kinase beta [K04688; EC 2.7.11.1]
* IGF1R (129482009): insulin-like growth factor 1 receptor [K05087; EC 2.7.10.1]
* MET (129484916): proto-oncogene tyrosine-protein kinase Met [K05099; EC 2.7.10.1]
* HGF (129484810): hepatocyte growth factor [K05460]
* NFE2L2 (129488097): nuclear factor erythroid 2-related factor 2 [K05638]
* ACTG1 (129461945): actin beta/gamma 1 [K05692]
* ACTB (129489537): actin beta/gamma 1 [K05692]
* PLCG2 (129493473): (RefSeq) 1-phosphatidylinositol 4,5-bisphosphate phosphodiesterase gamma-2 isoform X1 [K05859; EC 3.1.4.11]
* SHC1 (134734366): SHC-transforming protein 1 [K06279]
* RB1 (129464058): retinoblastoma-associated protein [K06618]
* E2F3 (129473332): transcription factor E2F3 [K06620]
* 129490314: cyclin-dependent kinase inhibitor 2A [K06621]
* CDKN1A (129473287): cyclin-dependent kinase inhibitor 1A [K06625]
* MTOR (129472588): (RefSeq) serine\/threonine-protein kinase mTOR isoform X1 [K07203; EC 2.7.11.1]
* KRAS (129483245): (RefSeq) GTPase KRas [K07827]
* NRAS (134734188): (RefSeq) GTPase NRas [K07828]
* TGFA (129462517): transforming growth factor, alpha [K08774]
* ARAF (129476389): A-Raf proto-oncogene serine/threonine-protein kinase [K08845; EC 2.7.11.1]
* CSNK1A1L (129464071): casein kinase 1, alpha [K08957; EC 2.7.11.1]
* CSNK1A1 (129486185): casein kinase 1, alpha [K08957; EC 2.7.11.1]
* E2F2 (129472292): transcription factor E2F2 [K09389]
* GAB1 (129481096): GRB2-associated-binding protein 1 [K09593]
* DDB2 (129484153): DNA damage-binding protein 2 [K10140]
* KEAP1 (129460545): kelch-like protein 19 [K10456]
* TERT (129464394): telomerase reverse transcriptase [K11126; EC 2.7.7.49]
* ACTL6A (134733114): actin-like protein 6A [K11340]
* SMARCA4 (129460534): SWI/SNF-related matrix-associated actin-dependent regulator of chromatin subfamily A member 2/4 [K11647; EC 5.6.2.-]
* SMARCA2 (129490448): SWI/SNF-related matrix-associated actin-dependent regulator of chromatin subfamily A member 2/4 [K11647; EC 5.6.2.-]
* SMARCB1 (129467418): SWI/SNF-related matrix-associated actin-dependent regulator of chromatin subfamily B member 1 [K11648]
* SMARCC2 (129465537): SWI/SNF-related matrix-associated actin-dependent regulator of chromatin subfamily C [K11649]
* SMARCC1 (129482776): SWI/SNF-related matrix-associated actin-dependent regulator of chromatin subfamily C [K11649]
* SMARCD2 (129470633): SWI/SNF-related matrix-associated actin-dependent regulator of chromatin subfamily D [K11650]
* SMARCD3 (129485222): SWI/SNF-related matrix-associated actin-dependent regulator of chromatin subfamily D [K11650]
* SMARCD1 (129491090): SWI/SNF-related matrix-associated actin-dependent regulator of chromatin subfamily D [K11650]
* SMARCE1 (129469724): SWI/SNF-related matrix-associated actin-dependent regulator of chromatin subfamily E member 1 [K11651]
* ACTL6B (129489669): actin-like protein 6B [K11652]
* ARID1A (129471973): AT-rich interactive domain-containing protein 1 [K11653]
* ARID1B (129475700): AT-rich interactive domain-containing protein 1 [K11653]
* PBRM1 (129480115): protein polybromo-1 [K11757]
* ARID2 (129467017): AT-rich interactive domain-containing protein 2 [K11765]
* TGFB1 (129466443): transforming growth factor beta-1 [K13375]
* TGFB2 (129458165): transforming growth factor beta-2 [K13376]
* TGFB3 (129487631): transforming growth factor beta-3 [K13377]
* IGF2 (129479211): insulin-like growth factor 2 [K13769]
* BAK1 (129473785): Bcl-2 homologous antagonist/killer [K14021]
* SHC2 (129465500): SHC-transforming protein 2 [K17447]
* SHC3 (129479239): SHC-transforming protein 3 [K17448]
* SHC4 (129482743): SHC-transforming protein 4 [K17449]
* E2F1 (129474784): transcription factor E2F1 [K17454]
* PRKCB (129457513): classical protein kinase C beta type [K19662; EC 2.7.11.13]
* PRKCG (129460671): classical protein kinase C gamma type [K19663; EC 2.7.11.13]
* TXNRD1 (129459144): thioredoxin reductase (NADPH) [K22182; EC 1.8.1.9]
* TXNRD2 (129468267): thioredoxin reductase (NADPH) [K22182; EC 1.8.1.9]
* TXNRD3 (129471509): thioredoxin reductase (NADPH) [K22182; EC 1.8.1.9]
* PHF10 (129476911): BRG1-associated factor 45A [K22197]
* DPF1 (129466926): zinc finger protein neuro-d4/cer-d4 [K22198]
* DPF3 (129487696): zinc finger protein neuro-d4/cer-d4 [K22198]
* SMAD3 (129482356): mothers against decapentaplegic homolog 3 [K23605]
* GSTP1 (129478604): glutathione S-transferase P [K23790; EC 2.5.1.18]

This pathway is Hepatocellular carcinoma - Symphalangus syndactylus (siamang).
KEGG pathway ssyn05225
Class: Human Diseases > Cancer: specific types
